MapMan bin: RNA processing > tRNA modification > tRNA editing > A-to-I RNA editing > tRNA adenosine deaminase *(TAD1)
Species: Solanum tuberosum
Database: MapMan bin assignment (Mercator4 v7, UniTato)
Identifier: 15.5.10.1.1
Parent bin: RNA processing > tRNA modification > tRNA editing > A-to-I RNA editing

Genes assigned to this bin (1):
- Soltu.DM.05G019430
